# Chloroalkane and chloroalkene degradation - Opitutaceae bacterium TAV5
KEGG pathway obt00625
Organism: Opitutaceae bacterium TAV5 (Prokaryotes > Bacteria > Verrucomicrobiota > unclassified Opitutaceae)
Genes are placed on KEGG's reference pathway by orthology. The organism may not use every step.
Class: Metabolism > Xenobiotics biodegradation and metabolism

[Reactions]
* Chloroacetic acid => Glycolate. Chloroacetic acid + H2O <=> Glycolate + Hydrochloric acid (R05287, EC 3.8.1.3). Catalysed by haloacetate dehalogenase: OPIT5_13225.
* Acetylene => Ethylene. Acetylene + Reduced ferredoxin + 2 H+ + ATP + H2O <=> Ethylene + Oxidized ferredoxin + ADP + Orthophosphate (R05496, EC 1.18.6.1). Catalysed by nitrogenase delta subunit: OPIT5_01840; nitrogenase molybdenum-iron protein alpha chain: OPIT5_01510, OPIT5_01835; nitrogenase iron protein NifH: nifH (OPIT5_01505), nifH (OPIT5_01830); nitrogenase molybdenum-iron protein beta chain: OPIT5_01515, OPIT5_01845.
